Ascorbate and aldarate metabolism - Providencia alcalifaciens
KEGG pathway pala00053
Organism: Providencia alcalifaciens (Prokaryotes > Bacteria > Enterobacteria > Providencia)
The steps and any description are KEGG's general ones. This genome's genes are matched to them by orthology.
Class: Metabolism > Carbohydrate metabolism

[Ascorbate degradation, ascorbate => D-xylulose-5P (module M00550, complete in this genome)]
(1) Ascorbate => L-Ascorbate 6-phosphate. Protein N(pi)-phospho-L-histidine + Ascorbate <=> Protein histidine + L-Ascorbate 6-phosphate (R07671, EC 2.7.1.194). Catalysed by ascorbate PTS system EIIA or EIIAB component: CO695_04585, cmtB (CO695_16230); ascorbate PTS system EIIB component: CO695_04580, CO695_16235; ascorbate PTS system EIIC component: CO695_16240.
(2) L-Ascorbate 6-phosphate => 3-Dehydro-L-gulonate 6-phosphate. L-Ascorbate 6-phosphate + H2O <=> 3-Dehydro-L-gulonate 6-phosphate (R07677, EC 3.1.1.-). Catalysed by L-ascorbate 6-phosphate lactonase: CO695_04570.
(3) 3-Dehydro-L-gulonate 6-phosphate => L-Xylulose 5-phosphate. 3-Dehydro-L-gulonate 6-phosphate + H+ <=> L-Xylulose 5-phosphate + CO2 (R07125, EC 4.1.1.85). Catalysed by 3-dehydro-L-gulonate-6-phosphate decarboxylase: ulaD (CO695_04590).
(4) L-Xylulose 5-phosphate => L-Ribulose 5-phosphate. L-Ribulose 5-phosphate <=> L-Xylulose 5-phosphate (R03244, EC 5.1.3.22). Catalysed by L-ribulose-5-phosphate 3-epimerase: CO695_06740.
(5) L-Ribulose 5-phosphate <=> D-Xylulose 5-phosphate (R05850, EC 5.1.3.4). Catalysed by L-ribulose-5-phosphate 4-epimerase: araD (CO695_06770).

[UDP-GlcA/GalA biosynthesis, UDP-Glc => UDP-GlcA => UDP-GalA (module M00999, complete in this genome)]
(1) UDP-glucose => UDP-glucuronate. UDP-glucose + H2O + 2 NAD+ <=> UDP-glucuronate + 2 NADH + 2 H+ (R00286, EC 1.1.1.22). Catalysed by UDPglucose 6-dehydrogenase: CO695_04790.
(2) UDP-glucuronate <=> UDP-D-galacturonate (R01385, EC 5.1.3.6). Catalysed by UDP-glucuronate 4-epimerase: CO695_04785.

[Further reactions]
- L-Galactose => L-Galactono-1,4-lactone. L-Galactose + NAD+ <=> L-Galactono-1,4-lactone + NADH + H+ (R07675, EC 1.1.1.122). Catalysed by D-threo-aldose 1-dehydrogenase: CO695_17085.
- 3-Dehydro-L-gulonate => 3-Dehydro-L-gulonate 6-phosphate. 3-Dehydro-L-gulonate + ATP <=> 3-Dehydro-L-gulonate 6-phosphate + ADP (R07127, EC 2.7.1.53). Catalysed by L-xylulokinase: CO695_06735.

[Modules complete in this genome]
- Ascorbate degradation, ascorbate => D-xylulose-5P (M00550)
- UDP-GlcA/GalA biosynthesis, UDP-Glc => UDP-GlcA => UDP-GalA (M00999)
